Organism: Ramlibacter rhizophilus. Proteins placed by automatic annotation (unreviewed entries).

Sub-pathway: L-glutamate from L-proline
Step 2 of 2: L-glutamate gamma-semialdehyde dehydrogenase (EC 1.2.1.88); proline dehydrogenase (EC 1.5.5.2). Genes: putA (EZ242_02785, A0A4Z0C4J3)
  L-glutamate 5-semialdehyde + NAD(+) + H2O = L-glutamate + NADH + 2 H(+) [RHEA:30235]
  L-proline + a quinone = (S)-1-pyrroline-5-carboxylate + a quinol + H(+) [RHEA:23784]

Pathway: L-proline degradation into L-glutamate (amino-acid degradation) in Ramlibacter rhizophilus.
